One subsystem of EMBL GEMs Granulicella tundricola MP5ACTX9, a genome-scale metabolic model of Granulicella tundricola MP5ACTX9: 4 reactions and 4 genes.
The model file names no subsystems; reactions are grouped by the subsystem or pathway that their identifiers have in BiGG, VMH, KEGG or MetaCyc, so a group may be only a fragment of its pathway.

1. Benzoylsuccinyl-CoA thiolase
   CoA + 4 H+ + O-Succinylbenzoyl-CoA <=> Succinyl-CoA + Benzoyl-CoA  (cytosol)

2. Succinyl:4-hydroxybenzoate CoA transferase
   4-Hydroxybenzoate + Succinyl-CoA <=> Succinate + 4 hydroxybenoyl CoA  (cytosol)

3. 4-hydroxybenzoylCoA reducatse
   6 H+ + 4 hydroxybenoyl CoA + Ferredoxin (reduced form 4:2) => H2O + Benzoyl-CoA + Ferredoxin (oxidized form 4:2)  (cytosol)
   Genes: WP_013572789.1 and WP_013579889.1 and WP_013579890.1

4. Benzaldehyde dehydrogenase, EC 1.2.1.29
   H2O + NAD+ + Benzaldehyde => 2 H+ + NADH + Benzoate  (cytosol)
   Genes: WP_013580028.1

Genes: WP_013572789.1, WP_013579889.1, WP_013579890.1, WP_013580028.1

Subsystem: Aromatic Compound degradation